Lipoic acid metabolism - Misgurnus anguillicaudatus (oriental weatherfish)
KEGG pathway manu00785
Organism: Misgurnus anguillicaudatus (oriental weatherfish) (Eukaryotes > Animals > Fishes > Cypriniformes)
Projected from a reference pathway through KEGG orthologs, so not all of it need apply to this organism.
Class: Metabolism > Metabolism of cofactors and vitamins

Pyruvate oxidation, pyruvate => acetyl-CoA (module M00307, complete in this genome)
1) Pyruvate + Thiamin diphosphate => 2-(alpha-Hydroxyethyl)thiamine diphosphate. Pyruvate + Thiamin diphosphate <=> 2-(alpha-Hydroxyethyl)thiamine diphosphate + CO2 (R00014, EC 1.2.4.1). Catalysed by pyruvate dehydrogenase E1 component subunit alpha: pdha1a (129439985); pyruvate dehydrogenase E1 component subunit beta: pdhb (129453699).
2) 2-(alpha-Hydroxyethyl)thiamine diphosphate + Enzyme N6-(lipoyl)lysine <=> [Dihydrolipoyllysine-residue acetyltransferase] S-acetyldihydrolipoyllysine + Thiamin diphosphate (R03270, EC 1.2.4.1). Catalysed by pyruvate dehydrogenase E1 component subunit alpha: pdha1a; pyruvate dehydrogenase E1 component subunit beta: pdhb.
3) [Dihydrolipoyllysine-residue acetyltransferase] S-acetyldihydrolipoyllysine => Acetyl-CoA + Enzyme N6-(dihydrolipoyl)lysine. Acetyl-CoA + Enzyme N6-(dihydrolipoyl)lysine <=> CoA + [Dihydrolipoyllysine-residue acetyltransferase] S-acetyldihydrolipoyllysine (R02569, EC 2.3.1.12). Catalysed by pyruvate dehydrogenase E2 component (dihydrolipoyllysine-residue acetyltransferase): dlat (129423892).
- Alternative to steps 1-3: Pyruvate => Acetyl-CoA. Pyruvate + CoA + NAD+ <=> Acetyl-CoA + CO2 + NADH + H+ (R00209, EC 1.2.1.104). Catalysed by pyruvate dehydrogenase E1 component subunit alpha: pdha1a; pyruvate dehydrogenase E1 component subunit beta: pdhb; dihydrolipoyl dehydrogenase: dld (129434140); pyruvate dehydrogenase E2 component (dihydrolipoyllysine-residue acetyltransferase): dlat.
4) Enzyme N6-(dihydrolipoyl)lysine <=> Enzyme N6-(lipoyl)lysine. Enzyme N6-(dihydrolipoyl)lysine + NAD+ <=> Enzyme N6-(lipoyl)lysine + NADH + H+ (R07618, EC 1.8.1.4). Catalysed by dihydrolipoyl dehydrogenase: dld.

Glycine cleavage system (module M00621, complete in this genome)
1) Glycine + Lipoylprotein <=> [Protein]-S8-aminomethyldihydrolipoyllysine + CO2 (R03425, EC 1.4.4.2). Catalysed by glycine cleavage system P protein (glycine dehydrogenase): gldc (129441043).
2) [Protein]-S8-aminomethyldihydrolipoyllysine + Tetrahydrofolate <=> Dihydrolipoylprotein + 5,10-Methylenetetrahydrofolate + Ammonia (R04125, EC 2.1.2.10). Catalysed by glycine cleavage system T protein (aminomethyltransferase): amt (141363956).
3) Dihydrolipoylprotein <=> Lipoylprotein. Dihydrolipoylprotein + NAD+ <=> Lipoylprotein + NADH + H+ (R03815, EC 1.8.1.4). Catalysed by dihydrolipoyl dehydrogenase: dld.
4) From the substrate of step 2: Glycine + Tetrahydrofolate => Ammonia + 5,10-Methylenetetrahydrofolate. Glycine + Tetrahydrofolate + NAD+ <=> 5,10-Methylenetetrahydrofolate + Ammonia + CO2 + NADH + H+ (R01221, EC 1.4.1.27). Catalysed by glycine cleavage system P protein (glycine dehydrogenase): gldc; dihydrolipoyl dehydrogenase: dld; glycine cleavage system T protein (aminomethyltransferase): amt; glycine cleavage system H protein: gcsha (129418776), gcshb (129450475).

Lipoic acid biosynthesis, animals and bacteria, octanoyl-ACP => dihydrolipoyl-H => dihydrolipoyl-E2 (module M00883, complete in this genome)
1) Octanoyl-[acp] => [Glycine cleavage system H]-N6-octanoyl-L-lysine. Octanoyl-[acp] + Glycine cleavage system H <=> [Glycine cleavage system H]-N6-octanoyl-L-lysine + Acyl-carrier protein (R12428, EC 2.3.1.181). Catalysed by lipoyl(octanoyl) transferase 2: lipt2 (129437495).
2) [Glycine cleavage system H]-N6-octanoyl-L-lysine => Dihydrolipoylprotein. [Glycine cleavage system H]-N6-octanoyl-L-lysine + [Fe-S] cluster scaffold protein carrying a [4Fe-4S]2+ cluster + 2 S-Adenosyl-L-methionine + 2 Reduced [2Fe-2S] ferredoxin + 8 H+ <=> Dihydrolipoylprotein + [Fe-S] cluster scaffold protein + 2 Hydrogen sulfide + 4 Fe2+ + 2 L-Methionine + 2 5'-Deoxyadenosine + 2 Oxidized [2Fe-2S] ferredoxin (R12424, EC 2.8.1.8). Catalysed by lipoyl synthase: lias (129444638).
3) Dihydrolipoylprotein => Enzyme N6-(dihydrolipoyl)lysine. Dihydrolipoylprotein + Lipoyl-carrier protein E2 <=> Glycine cleavage system H + Enzyme N6-(dihydrolipoyl)lysine (R12432, EC 2.3.1.204). Catalysed by lipoyltransferase 1: lipt1 (129444202).

Lipoic acid biosynthesis, plants and bacteria, octanoyl-ACP => dihydrolipoyl-E2/H (module M00881, partly present)
1) Octanoyl-[acp] => [Lipoyl-carrier protein E2]-N6-octanoyl-L-lysine. Octanoyl-[acp] + Lipoyl-carrier protein E2 <=> [Lipoyl-carrier protein E2]-N6-octanoyl-L-lysine + Acyl-carrier protein (R12427, EC 2.3.1.181). Catalysed by lipoyltransferase 1: lipt1.
2) [Lipoyl-carrier protein E2]-N6-octanoyl-L-lysine => Enzyme N6-(dihydrolipoyl)lysine. [Lipoyl-carrier protein E2]-N6-octanoyl-L-lysine + [Fe-S] cluster scaffold protein carrying a [4Fe-4S]2+ cluster + 2 S-Adenosyl-L-methionine + 2 Reduced [2Fe-2S] ferredoxin + 8 H+ <=> Enzyme N6-(dihydrolipoyl)lysine + [Fe-S] cluster scaffold protein + 2 Hydrogen sulfide + 4 Fe2+ + 2 L-Methionine + 2 5'-Deoxyadenosine + 2 Oxidized [2Fe-2S] ferredoxin (R12423, EC 2.8.1.8). Catalysed by lipoyl synthase: lias.
3) From the substrate of step 1: Octanoyl-[acp] => [Glycine cleavage system H]-N6-octanoyl-L-lysine. Reaction R12428 (lipt2), as in step 1 of module M00883.
4) [Glycine cleavage system H]-N6-octanoyl-L-lysine => Dihydrolipoylprotein. Reaction R12424 (lias), as in step 2 of module M00883.

Further reactions
- Links Enzyme N6-(dihydrolipoyl)lysine + 2-Methylpropanoyl-CoA and [Dihydrolipoyllysine-residue (2-methylpropanoyl)transferase] S-(2-methylpropanoyl)dihydrolipoyllysine. 2-Methylpropanoyl-CoA + Enzyme N6-(dihydrolipoyl)lysine <=> CoA + [Dihydrolipoyllysine-residue (2-methylpropanoyl)transferase] S-(2-methylpropanoyl)dihydrolipoyllysine (R02662, EC 2.3.1.168). Catalysed by 2-oxoisovalerate dehydrogenase E2 component (dihydrolipoyl transacylase): dbt (129454097).
- Links Enzyme N6-(dihydrolipoyl)lysine + (S)-2-Methylbutanoyl-CoA and [Dihydrolipoyllysine-residue (2-methylpropanoyl)transferase] S-(2-methylbutanoyl)dihydrolipoyllysine. (S)-2-Methylbutanoyl-CoA + Enzyme N6-(dihydrolipoyl)lysine <=> CoA + [Dihydrolipoyllysine-residue (2-methylpropanoyl)transferase] S-(2-methylbutanoyl)dihydrolipoyllysine (R03174, EC 2.3.1.168). Catalysed by 2-oxoisovalerate dehydrogenase E2 component (dihydrolipoyl transacylase): dbt.
- Links Enzyme N6-(dihydrolipoyl)lysine + 3-Methylbutanoyl-CoA and [Dihydrolipoyllysine-residue (2-methylpropanoyl)transferase] S-(3-methylbutanoyl)dihydrolipoyllysine. 3-Methylbutanoyl-CoA + Enzyme N6-(dihydrolipoyl)lysine <=> CoA + [Dihydrolipoyllysine-residue (2-methylpropanoyl)transferase] S-(3-methylbutanoyl)dihydrolipoyllysine (R04097, EC 2.3.1.168). Catalysed by 2-oxoisovalerate dehydrogenase E2 component (dihydrolipoyl transacylase): dbt.
- 2-Oxoglutarate + Thiamin diphosphate => 3-Carboxy-1-hydroxypropyl-ThPP. 2-Oxoglutarate + Thiamin diphosphate <=> 3-Carboxy-1-hydroxypropyl-ThPP + CO2 (R00621, EC 1.2.4.2). Catalysed by 2-oxoglutarate dehydrogenase E1 component: ogdha (129413560), ogdhb (129446490).
- 3-Carboxy-1-hydroxypropyl-ThPP + Enzyme N6-(lipoyl)lysine <=> [Dihydrolipoyllysine-residue succinyltransferase] S-succinyldihydrolipoyllysine + Thiamin diphosphate (R03316, EC 1.2.4.2). Catalysed by 2-oxoglutarate dehydrogenase E1 component: ogdha, ogdhb.
- Links Thiamin diphosphate + 3-Methyl-2-oxobutanoic acid and 2-Methyl-1-hydroxypropyl-ThPP. 3-Methyl-2-oxobutanoic acid + Thiamin diphosphate <=> 2-Methyl-1-hydroxypropyl-ThPP + CO2 (R07599, EC 1.2.4.4). Catalysed by 2-oxoisovalerate dehydrogenase E1 component subunit alpha: bckdha (129419024); 2-oxoisovalerate dehydrogenase E1 component subunit beta: bckdhb (129447929).
- Links 2-Methyl-1-hydroxypropyl-ThPP + Enzyme N6-(lipoyl)lysine and Thiamin diphosphate + [Dihydrolipoyllysine-residue (2-methylpropanoyl)transferase] S-(2-methylpropanoyl)dihydrolipoyllysine. 2-Methyl-1-hydroxypropyl-ThPP + Enzyme N6-(lipoyl)lysine <=> [Dihydrolipoyllysine-residue (2-methylpropanoyl)transferase] S-(2-methylpropanoyl)dihydrolipoyllysine + Thiamin diphosphate (R07600, EC 1.2.4.4). Catalysed by 2-oxoisovalerate dehydrogenase E1 component subunit alpha: bckdha; 2-oxoisovalerate dehydrogenase E1 component subunit beta: bckdhb.
- Links Thiamin diphosphate + 4-Methyl-2-oxopentanoate and 3-Methyl-1-hydroxybutyl-ThPP. 4-Methyl-2-oxopentanoate + Thiamin diphosphate <=> 3-Methyl-1-hydroxybutyl-ThPP + CO2 (R07601, EC 1.2.4.4). Catalysed by 2-oxoisovalerate dehydrogenase E1 component subunit alpha: bckdha; 2-oxoisovalerate dehydrogenase E1 component subunit beta: bckdhb.
- Links 3-Methyl-1-hydroxybutyl-ThPP + Enzyme N6-(lipoyl)lysine and Thiamin diphosphate + [Dihydrolipoyllysine-residue (2-methylpropanoyl)transferase] S-(3-methylbutanoyl)dihydrolipoyllysine. 3-Methyl-1-hydroxybutyl-ThPP + Enzyme N6-(lipoyl)lysine <=> [Dihydrolipoyllysine-residue (2-methylpropanoyl)transferase] S-(3-methylbutanoyl)dihydrolipoyllysine + Thiamin diphosphate (R07602, EC 1.2.4.4). Catalysed by 2-oxoisovalerate dehydrogenase E1 component subunit alpha: bckdha; 2-oxoisovalerate dehydrogenase E1 component subunit beta: bckdhb.
- Links Thiamin diphosphate + (S)-3-Methyl-2-oxopentanoic acid and 2-Methyl-1-hydroxybutyl-ThPP. (S)-3-Methyl-2-oxopentanoic acid + Thiamin diphosphate <=> 2-Methyl-1-hydroxybutyl-ThPP + CO2 (R07603, EC 1.2.4.4). Catalysed by 2-oxoisovalerate dehydrogenase E1 component subunit alpha: bckdha; 2-oxoisovalerate dehydrogenase E1 component subunit beta: bckdhb.
- Links 2-Methyl-1-hydroxybutyl-ThPP + Enzyme N6-(lipoyl)lysine and Thiamin diphosphate + [Dihydrolipoyllysine-residue (2-methylpropanoyl)transferase] S-(2-methylbutanoyl)dihydrolipoyllysine. 2-Methyl-1-hydroxybutyl-ThPP + Enzyme N6-(lipoyl)lysine <=> [Dihydrolipoyllysine-residue (2-methylpropanoyl)transferase] S-(2-methylbutanoyl)dihydrolipoyllysine + Thiamin diphosphate (R07604, EC 1.2.4.4). Catalysed by 2-oxoisovalerate dehydrogenase E1 component subunit alpha: bckdha; 2-oxoisovalerate dehydrogenase E1 component subunit beta: bckdhb.
- Thiamin diphosphate + 2-Oxoadipate => 4-Carboxy-1-hydroxybutyryl-ThPP. 2-Oxoadipate + Thiamin diphosphate <=> 4-Carboxy-1-hydroxybutyryl-ThPP + CO2 (R13166, EC 1.2.4.-). Catalysed by 2-oxoadipate dehydrogenase E1 component: dhtkd1 (129434080).
- 4-Carboxy-1-hydroxybutyryl-ThPP + Enzyme N6-(lipoyl)lysine <=> [Dihydrolipoyllysine-residue succinyltransferase] S-glutaryldihydrolipoyllysine + Thiamin diphosphate (R13167, EC 1.2.4.-). Catalysed by 2-oxoadipate dehydrogenase E1 component: dhtkd1.
- [Dihydrolipoyllysine-residue succinyltransferase] S-glutaryldihydrolipoyllysine => Enzyme N6-(dihydrolipoyl)lysine + Glutaryl-CoA. Glutaryl-CoA + Enzyme N6-(dihydrolipoyl)lysine <=> CoA + [Dihydrolipoyllysine-residue succinyltransferase] S-glutaryldihydrolipoyllysine (R02571, EC 2.3.1.61). Catalysed by 2-oxoglutarate dehydrogenase E2 component (dihydrolipoamide succinyltransferase): dlst (129417889).
- [Dihydrolipoyllysine-residue succinyltransferase] S-succinyldihydrolipoyllysine => Succinyl-CoA + Enzyme N6-(dihydrolipoyl)lysine. Succinyl-CoA + Enzyme N6-(dihydrolipoyl)lysine <=> CoA + [Dihydrolipoyllysine-residue succinyltransferase] S-succinyldihydrolipoyllysine (R02570, EC 2.3.1.61). Catalysed by 2-oxoglutarate dehydrogenase E2 component (dihydrolipoamide succinyltransferase): dlst.
- Lipoyl-AMP => Enzyme N6-(lipoyl)lysine. Lipoyl-AMP + Lipoyl-carrier protein E2 <=> Enzyme N6-(lipoyl)lysine + AMP (R12450). Catalysed by lipoyltransferase 1: lipt1.

Modules complete in this genome
- Glycine cleavage system (M00621)
- Pyruvate oxidation, pyruvate => acetyl-CoA (M00307)
- Lipoic acid biosynthesis, eukaryotes, octanoyl-ACP => dihydrolipoyl-H (M00882)
- Lipoic acid biosynthesis, animals and bacteria, octanoyl-ACP => dihydrolipoyl-H => dihydrolipoyl-E2 (M00883)
